Organism: Sphingomonas paucimobilis NBRC 13935. Proteins placed by automatic annotation (unreviewed entries).

Sub-pathway: succinate from succinyl-CoA (ligase route)
Step 1 of 1: succinate--CoA ligase (ADP-forming) (EC 6.2.1.5); succinate--CoA ligase (GDP-forming) (EC 6.2.1.4). Genes: sucD (SP6_59_00040, A0A0C9MY31)
  succinate + ATP + CoA = succinyl-CoA + ADP + phosphate [RHEA:17661]
  GTP + succinate + CoA = succinyl-CoA + GDP + phosphate [RHEA:22120]
Step 1 of 1: succinate--CoA ligase (ADP-forming) (EC 6.2.1.5); succinate--CoA ligase (GDP-forming) (EC 6.2.1.4); malate--CoA ligase (EC 6.2.1.9). Genes: sucC (SP6_29_00520, A0A0C9M2J5)
  succinate + ATP + CoA = succinyl-CoA + ADP + phosphate [RHEA:17661]
  GTP + succinate + CoA = succinyl-CoA + GDP + phosphate [RHEA:22120]
  (S)-malate + ATP + CoA = (S)-malyl-CoA + ADP + phosphate [RHEA:26193]

Sub-pathway: fumarate from succinate (eukaryal route)
Step 1 of 1: succinate dehydrogenase (EC 1.3.5.1). Genes: sdhB (SP6_59_00080, A0A0C9M5H8), sdhA (SP6_59_00360, A0A0C9NLJ9)
  a quinone + succinate = fumarate + a quinol [RHEA:40523]

Sub-pathway: (S)-malate from fumarate
Step 1 of 1: fumarate hydratase (EC 4.2.1.2). Genes: fumC (SP6_04_00560, A0A0C9N7P8)
  (S)-malate = fumarate + H2O [RHEA:12460]

Sub-pathway: oxaloacetate from (S)-malate (quinone route)
Step 1 of 1: malate dehydrogenase (quinone) (EC 1.1.5.4). Genes: mqo (SP6_09_00280, A0A0C9NCC9)
  (S)-malate + a quinone = a quinol + oxaloacetate [RHEA:46012]

Sub-pathway: isocitrate from oxaloacetate
Step 1 of 2: citrate synthase (unknown stereospecificity) (EC 2.3.3.16); citrate (Si)-synthase (EC 2.3.3.1). Genes: gltA (SP6_50_00240, A0A0C9N684)
  oxaloacetate + acetyl-CoA + H2O = citrate + CoA + H(+) [RHEA:16845]
Step 2 of 2: aconitate hydratase (EC 4.2.1.3); 2-methylisocitrate dehydratase (EC 4.2.1.99). Genes: acnA (SP6_07_00010, A0A0C9LZN5)
  citrate = D-threo-isocitrate [RHEA:10336]
  (2S,3R)-3-hydroxybutane-1,2,3-tricarboxylate = 2-methyl-cis-aconitate + H2O [RHEA:17941]

Not placed at a step:
Other members. Genes: sdhD (SP6_59_00350, A0A0C9NH35)

Pathway: tricarboxylic acid cycle (carbohydrate metabolism) in Sphingomonas paucimobilis NBRC 13935.
